EMBL GEMs Desulfovibrio longus DSM 6739: Reactions with no subsystem
Organism: Desulfovibrio longus DSM 6739
20 reactions and 14 genes.

reaction | equation | compartment | EC | gene rule | PMID
Alcohol dehydrogenase (propanol) | Nicotinamide adenine dinucleotide + 1-Propanol ⇌ H+ + Nicotinamide adenine dinucleotide - reduced + Propanal | cytosol | 1.1.1.202 | WP_022660269.1 | -
Arsenate reductase (thioredoxin) | Arsenate + Reduced thioredoxin → Arsenite + H2O + Oxidized thioredoxin | cytosol | 1.20.4.4 | WP_022660689.1 | -
Cysteine transaminase irreversible | L-Glutamate + Mercaptopyruvate → 2-Oxoglutarate + L-Cysteine | cytosol | 2.6.1.3 | WP_022660309.1 | -
SCYSSL | 2 Reduced glutathione + S-Sulfo-L-cysteine ⇌ L-Cysteine + Oxidized glutathione + H+ + Sulfite | cytosol | - | - | -
Biomass reaction | 0.000215957 10-Formyltetrahydrofolate + 0.497466 L-Alanine + 0.000215957 S-Adenosyl-L-methionine + 0.286451 L-Arginine + 0.233442 L-Asparagine + 0.233442 L-Aspartate + 52.4155 ATP + 0.00504062 Calcium + 0.00504062 Chloride + 0.000557809 Coenzyme A + 9.68419e-05 Co2+ + 0.129292 CTP + 0.000686609 Cu2+ + 0.0886878 L-Cysteine + 0.0253397 DATP + 0.0261638 DCTP + 0.0261638 DGTP + 0.0253397 DTTP + 0.000215957 Flavin adenine dinucleotide oxidized + 0.00650293 Fe2+ + 0.00756142 Fe3+ + 0.254849 L-Glutamine + 0.254849 L-Glutamate + 0.59329 Glycine + 0.208303 GTP + 47.0666 H2O + 0.0917461 L-Histidine + 0.281354 L-Isoleucine + 0.189029 Potassium + 0.436303 L-Leucine + 0.332324 L-Lysine + 0.148832 L-Methionine + 0.00840103 Magnesium + 0.000215957 5,10-Methylenetetrahydrofolate + 0.000669178 Mn2+ + 9.68419e-05 Menaquinol 8 + 0.00177318 Nicotinamide adenine dinucleotide + 0.000432883 Nicotinamide adenine dinucleotide phosphate + 0.179414 L-Phenylalanine + 0.214074 L-Proline + 0.000215957 Pyridoxal 5'-phosphate + 0.000215957 Riboflavin + 0.208977 L-Serine + 0.004201 Sulfate + 0.000215957 5,6,7,8-Tetrahydrofolate + 0.000215957 Thiamine diphosphate + 0.245675 L-Threonine + 0.0550478 L-Tryptophan + 0.133541 L-Tyrosine + 0.0968419 Undecaprenyl-diphospho-N-acetylmuramoyl-(N-acetylglucosamine)-L-ala-D-glu-meso-2,6-diaminopimeloyl-D-ala-D-ala + 0.139553 UTP + 0.409798 L-Valine + 0.000330231 Zinc → 52.2462 ADP + 52.2462 H+ + 52.242 Phosphate + 0.749462 Diphosphate | cytosol | - | - | -
IMP cyclohydrolase | 5-Formamido-1-(5-phospho-D-ribosyl)imidazole-4-carboxamide → H2O + IMP | cytosol | 3.5.4.10 | WP_027189222.1 | -
Acetohydroxy acid isomeroreductase | (S)-2-Acetolactate + H+ + Nicotinamide adenine dinucleotide phosphate - reduced → (R)-2,3-Dihydroxy-3-methylbutanoate + Nicotinamide adenine dinucleotide phosphate | cytosol | 1.1.1.86 | WP_022662725.1 | -
3-ketoacyl-CoA thiolase | 3-Oxohexanoyl-CoA + Coenzyme A → Acetyl-CoA + Butanoyl-CoA | cytosol | 2.3.1.9 | WP_022661465.1 | -
Pyruvate synthase | Coenzyme A + Pyruvate + Ferredoxin (oxidized form 4:2) ⇌ Acetyl-CoA + CO2 + H+ + Ferredoxin (reduced form 4:2) | cytosol | - | WP_022662461.1 | -
Ferredoxin : nadp reductase | H+ + Nicotinamide adenine dinucleotide - reduced + 2 Nicotinamide adenine dinucleotide phosphate + Ferredoxin (reduced form 4:2) → Nicotinamide adenine dinucleotide + 2 Nicotinamide adenine dinucleotide phosphate - reduced + Ferredoxin (oxidized form 4:2) | cytosol | - | WP_022663211.1 | -
Acetaldehyde:ferredoxin oxidoreductase | Acetaldehyde + H2O + Ferredoxin (oxidized form 4:2) → Acetate + 3 H+ + Ferredoxin (reduced form 4:2) | cytosol | - | WP_022661463.1 | -
Nitrogenase | 16 ATP + 16 H2O + 4 Ferredoxin (reduced form 4:2) + Nitrogen → 16 ADP + 6 H+ + H2 + 2 Ammonium + 16 Phosphate + 4 Ferredoxin (oxidized form 4:2) | cytosol | - | WP_022662419.1 and WP_022662422.1 and WP_022662423.1 | -
Oxygen Independent coproporphyrinogen-III oxidase | 2 S-Adenosyl-L-methionine + Coproporphyrinogen III + 2 Nicotinamide adenine dinucleotide phosphate - reduced + 2 Ferredoxin (oxidized form 4:2) → 2 CO2 + 2 5'-Deoxyadenosine + 2 H+ + 2 L-Methionine + 2 Nicotinamide adenine dinucleotide phosphate + Protoporphyrinogen IX + 2 Ferredoxin (reduced form 4:2) | cytosol | - | WP_022662238.1 | -
3-ketoacyl-CoA thiolase | 3-Oxooctanoyl-CoA + Coenzyme A → Acetyl-CoA + Hexanoyl-CoA (n-C6:0CoA) | cytosol | 2.3.1.9 | WP_022661465.1 | -
3-ketoacyl-CoA thiolase | 3-Oxodecanoyl-CoA + Coenzyme A → Acetyl-CoA + Octanoyl-CoA (n-C8:0CoA) | cytosol | 2.3.1.9 | WP_022661465.1 | -
3-ketoacyl-CoA thiolase | 3-Oxododecanoyl-CoA + Coenzyme A → Acetyl-CoA + Decanoyl-CoA (n-C10:0CoA) | cytosol | 2.3.1.9 | WP_022661465.1 | -
3-ketoacyl-CoA thiolase | 3-Oxotetradecanoyl-CoA + Coenzyme A → Acetyl-CoA + Dodecanoyl-CoA (n-C12:0CoA) | cytosol | 2.3.1.9 | WP_022661465.1 | -
3-ketoacyl-CoA thiolase | 3-Oxohexadecanoyl-CoA + Coenzyme A → Acetyl-CoA + Tetradecanoyl-CoA (n-C14:0CoA) | cytosol | 2.3.1.9 | WP_022661465.1 | -
OP4ENH3 | H2O + 2-Oxopent-4-enoate → 4-Hydroxy-2-oxopentanoate | cytosol | 4.2.1.80 | - | -
Phosphoglycerate kinase | 3-Phospho-D-glyceroyl phosphate + ADP ⇌ 3-Phospho-D-glycerate + ATP | cytosol | - | WP_022662867.1 | -

Genes: WP_022660269.1, WP_022661463.1, WP_022660689.1, WP_022662238.1, WP_022660309.1, WP_022663211.1, WP_027189222.1, WP_022662725.1, WP_022661465.1, WP_022662419.1, WP_022662422.1, WP_022662423.1, WP_022662867.1, WP_022662461.1